A KEGG organism pathway
Organism: Agarivorans sp. OAG1 (Prokaryotes > Bacteria > other Gammaproteobacteria > Agarivorans)
Projected from a reference pathway through KEGG orthologs, so not all of it need apply to this organism.

Genes:
  rnc (OAG1_12710): ribonuclease 3 [K03685; EC 3.1.26.3]
  OAG1_37680: serine/threonine protein kinase [K07178; EC 2.7.11.1]
  orn (OAG1_05150): oligoribonuclease [K13288; EC 3.1.-.-]

Name of this pathway: Ribosome biogenesis in eukaryotes - Agarivorans sp. OAG1
KEGG pathway agar03008
Class: Genetic Information Processing > Translation

Ribosomes are the cellular factories responsible for making proteins. In eukaryotes, ribosome biogenesis involves the production and correct assembly of four rRNAs and about 80 ribosomal proteins. It requires hundreds of factors not present in the mature particle. In the absence of these proteins, ribosome biogenesis is stalled and cell growth is terminated even under optimal growth conditions. The primary pre-rRNA transcript is assembled into the 90S pre-ribosome, which contains both 40S and 60S assembly factors. Within this complex, the pre-rRNA is cleaved. pre-60S ribosomes are subjected to several sequential processing steps in the nucleoplasm involving numerous assembly intermediates before it is exported to the cytoplasm and matured into the 60S ribosomal subunit. The pre-40S ribosome is matured to the small ribosomal subunit in the cytoplasm by cleavage.
